A KEGG organism pathway
Organism: Providencia vermicola (Prokaryotes > Bacteria > Enterobacteria > Providencia)
Derived from the reference map by orthology, which does not show that the pathway is active here.

## Reaction sequence 1
1) Malonyl-[acyl-carrier protein] => Malonyl-[acp] methyl ester. S-Adenosyl-L-methionine + Malonyl-[acyl-carrier protein] <=> S-Adenosyl-L-homocysteine + Malonyl-[acp] methyl ester (R09543, EC 2.1.1.197). Catalysed by malonyl-CoA O-methyltransferase: bioC (G3341_14790).
2) Malonyl-[acp] methyl ester => 3-Ketoglutaryl-[acp] methyl ester. Malonyl-[acp] methyl ester + Malonyl-[acyl-carrier protein] <=> 3-Ketoglutaryl-[acp] methyl ester + CO2 + Acyl-carrier protein (R10115, EC 2.3.1.179, 2.3.1.41). Catalysed by 3-oxoacyl-[acyl-carrier-protein] synthase I: fabB (G3341_07910); 3-oxoacyl-[acyl-carrier-protein] synthase II: fabF (G3341_08935).
3) 3-Ketoglutaryl-[acp] methyl ester => 3-Hydroxyglutaryl-[acp] methyl ester. 3-Ketoglutaryl-[acp] methyl ester + NADPH + H+ <=> 3-Hydroxyglutaryl-[acp] methyl ester + NADP+ (R10116, EC 1.1.1.100). Catalysed by 3-oxoacyl-[acyl-carrier protein] reductase: G3341_00355, G3341_00500, G3341_00575, G3341_01480, fabG (G3341_08925), G3341_09035.
4) 3-Hydroxyglutaryl-[acp] methyl ester => Enoylglutaryl-[acp] methyl ester. 3-Hydroxyglutaryl-[acp] methyl ester <=> Enoylglutaryl-[acp] methyl ester + H2O (R10117, EC 4.2.1.59). Catalysed by 3-hydroxyacyl-[acyl-carrier-protein] dehydratase: fabZ (G3341_15545).
5) Enoylglutaryl-[acp] methyl ester => Glutaryl-[acp] methyl ester. Enoylglutaryl-[acp] methyl ester + NADPH + H+ <=> Glutaryl-[acp] methyl ester + NADP+ (R10118, EC 1.3.1.10). Catalysed by enoyl-[acyl-carrier protein] reductase I: fabI (G3341_11655).
6) Glutaryl-[acp] methyl ester => 3-Ketopimeloyl-[acp] methyl ester. Glutaryl-[acp] methyl ester + Malonyl-[acyl-carrier protein] <=> 3-Ketopimeloyl-[acp] methyl ester + CO2 + Acyl-carrier protein (R10119, EC 2.3.1.179, 2.3.1.41). Catalysed by 3-oxoacyl-[acyl-carrier-protein] synthase I: fabB; 3-oxoacyl-[acyl-carrier-protein] synthase II: fabF.
7) 3-Ketopimeloyl-[acp] methyl ester => 3-Hydroxypimeloyl-[acp] methyl ester. 3-Ketopimeloyl-[acp] methyl ester + NADPH + H+ <=> 3-Hydroxypimeloyl-[acp] methyl ester + NADP+ (R10120, EC 1.1.1.100). Catalysed by 3-oxoacyl-[acyl-carrier protein] reductase: G3341_00355, G3341_00500, G3341_00575, G3341_01480, fabG, G3341_09035.
8) 3-Hydroxypimeloyl-[acp] methyl ester => Enoylpimeloyl-[acp] methyl ester. 3-Hydroxypimeloyl-[acp] methyl ester <=> Enoylpimeloyl-[acp] methyl ester + H2O (R10121, EC 4.2.1.59). Catalysed by 3-hydroxyacyl-[acyl-carrier-protein] dehydratase: fabZ.
9) Enoylpimeloyl-[acp] methyl ester => Pimeloyl-[acyl-carrier protein] methyl ester. Enoylpimeloyl-[acp] methyl ester + NADPH + H+ <=> Pimeloyl-[acyl-carrier protein] methyl ester + NADP+ (R10122, EC 1.3.1.10). Catalysed by enoyl-[acyl-carrier protein] reductase I: fabI.
10) Pimeloyl-[acyl-carrier protein] methyl ester => Pimeloyl-[acyl-carrier protein]. Pimeloyl-[acyl-carrier protein] methyl ester + H2O <=> Pimeloyl-[acyl-carrier protein] + Methanol (R09725, EC 3.1.1.85). Catalysed by pimeloyl-[acyl-carrier protein] methyl ester esterase: bioH (G3341_01095).

## Reaction sequence 2
1) Pimeloyl-[acyl-carrier protein] => 8-Amino-7-oxononanoate. Pimeloyl-[acyl-carrier protein] + L-Alanine <=> 8-Amino-7-oxononanoate + Acyl-carrier protein + CO2 (R10124, EC 2.3.1.47). Catalysed by 8-amino-7-oxononanoate synthase: bioF (G3341_14795).
2) New starting compound: Pimeloyl-CoA => 8-Amino-7-oxononanoate. Pimeloyl-CoA + L-Alanine <=> 8-Amino-7-oxononanoate + CoA + CO2 (R03210, EC 2.3.1.47). Catalysed by 8-amino-7-oxononanoate synthase: bioF.
3) 8-Amino-7-oxononanoate => 7,8-Diaminononanoate. S-Adenosyl-L-methionine + 8-Amino-7-oxononanoate <=> S-Adenosyl-4-methylthio-2-oxobutanoate + 7,8-Diaminononanoate (R03231, EC 2.6.1.62). Catalysed by adenosylmethionine---8-amino-7-oxononanoate aminotransferase: bioA (G3341_14805).
4) 7,8-Diaminononanoate => Dethiobiotin. ATP + 7,8-Diaminononanoate + CO2 <=> ADP + Orthophosphate + Dethiobiotin (R03182, EC 6.3.3.3). Catalysed by dethiobiotin synthetase: bioD (G3341_10175), bioD (G3341_14785).
5) Dethiobiotin => Biotin. Dethiobiotin + Sulfur donor + 2 S-Adenosyl-L-methionine + 2 e- + 2 H+ <=> Biotin + 2 L-Methionine + 2 5'-Deoxyadenosine (R01078, EC 2.8.1.6). Catalysed by biotin synthase: bioB (G3341_14800).

## Further reactions
  8-Amino-7-(carboxyamino)nonanoate => Dethiobiotin. 8-Amino-7-(carboxyamino)nonanoate + ATP <=> Dethiobiotin + ADP + Orthophosphate (R12934, EC 6.3.3.3). Catalysed by dethiobiotin synthetase: bioD.
  Biotin => Biotinyl-5'-AMP. ATP + Biotin <=> Diphosphate + Biotinyl-5'-AMP (R01074, EC 6.3.4.15). Catalysed by BirA family transcriptional regulator, biotin operon repressor / biotin---[acetyl-CoA-carboxylase] ligase: birA (G3341_18735).
  Biotinyl-5'-AMP => Holo-[carboxylase]. Biotinyl-5'-AMP + Apo-[carboxylase] <=> AMP + Holo-[carboxylase] (R05145, EC 6.3.4.15). Catalysed by BirA family transcriptional regulator, biotin operon repressor / biotin---[acetyl-CoA-carboxylase] ligase: birA.

The pathway described above: Biotin metabolism - Providencia vermicola
KEGG pathway pvc00780
Class: Metabolism > Metabolism of cofactors and vitamins

## Modules complete in this genome
  Biotin biosynthesis, pimeloyl-ACP/CoA => biotin (M00123)
  Pimeloyl-ACP biosynthesis, BioC-BioH pathway, malonyl-ACP => pimeloyl-ACP (M00572)
